Glycine biosynthesis in [Borrelia] finlandensis

Class: Amino-acid biosynthesis. Proteins placed by automatic annotation (unreviewed entries).

Sub-pathway: glycine from L-serine
Step 1 of 1: glycine hydroxymethyltransferase (EC 2.1.2.1). Genes: glyA (BSV1_0622, A0A826GV86)
  (6R)-5,10-methylene-5,6,7,8-tetrahydrofolate + glycine + H2O = (6S)-5,6,7,8-tetrahydrofolate + L-serine [RHEA:15481]
